# Small cell lung cancer - Camelus dromedarius (Arabian camel)
KEGG pathway cdk05222
Organism: Camelus dromedarius (Arabian camel) (Eukaryotes > Animals > Mammals > Artiodactyla)
The steps and any description are KEGG's general ones. This genome's genes are matched to them by orthology.
Class: Human Diseases > Cancer: specific types

[Interactions and regulation (reference wiring, genes placed by orthology)]
- Retinoate/9-cis-Retinoic acid has lost its interaction with the complex of RXRA/RXRB/RXRG + RARB.
- BCL2 inhibits BAX.
- TP53 has lost its interaction with CDKN1A, GADD45G/GADD45A/GADD45B, BAX, BAK1, DDB2 and POLK.
- 105092650 [CYC]/105095080 [CYC]/105098528 [CYC] has lost its interaction with CASP9.
- CASP9 has lost its interaction with CASP3.
- APAF1 has lost its interaction with CASP9.
- E2F1/E2F2/E2F3 dissociates from RB1.
- The complex of MAX + MYC induces expression of the complex of CDK4/CDK6 + CCND1 and CKS2/CKS1B.
- The complex of MAX + MYC inhibits ZBTB17.
- ZBTB17 induces expression of CDKN2B.
- CDKN2B inhibits the complex of CDK4/CDK6 + CCND1.
- The complex of CDK4/CDK6 + CCND1 phosphorylates RB1.
- CKS2/CKS1B activates SKP2.
- SKP2 inhibits CDKN1B.
- CDKN1B inhibits the complex of CCNE2/CCNE1 + CDK2.
- The complex of CCNE2/CCNE1 + CDK2 phosphorylates RB1.
- LAMC1 group (LAMC1, LAMB1, LAMA2, LAMA1, FN1, COL4A4, COL4A3, COL4A2, COL4A1, COL4A6, COL4A5, LAMA3, LAMA5, LAMA4, LAMB2, LAMB3, LAMB4, LAMC2, LAMC3) activates the complex of ITGB1 + ITGA2B group (ITGA2B, ITGA2, ITGA3, ITGA6, ITGAV).
- The complex of ITGB1 + ITGA2B group activates PTK2.
- PTK2 activates PIK3CA group (PIK3CA, PIK3CB, PIK3CD, PIK3R1, PIK3R3, PIK3R2).
- PIK3CA group is linked to AKT2/AKT3/AKT1 via Phosphatidylinositol-3,4,5-trisphosphate.
- AKT2/AKT3/AKT1 activates CHUK/IKBKB/IKBKG by phosphorylation.
- CHUK/IKBKB/IKBKG phosphorylates NFKBIA.
- NFKBIA dissociates from NFKB1/RELA.
- NFKB1/RELA induces expression of CCND1, BIRC2 group (BIRC2, BIRC3, XIAP, BIRC7), BCL2L1, TRAF1 group (TRAF1, TRAF2, TRAF3, TRAF6, TRAF4, TRAF5), PTGS2 and NOS2.
- PTEN has lost its interaction with Phosphatidylinositol-3,4,5-trisphosphate.

[Genes]
- PIK3CA (105085928): phosphatidylinositol 4,5-bisphosphate 3-kinase catalytic subunit alpha isoform [K00922; EC 2.7.1.153]
- PIK3CB (105086305): phosphatidylinositol 4,5-bisphosphate 3-kinase catalytic subunit beta isoform [K00922; EC 2.7.1.153]
- PIK3CD (105107003): phosphatidylinositol 4,5-bisphosphate 3-kinase catalytic subunit delta isoform [K00922; EC 2.7.1.153]
- PTEN (105088956): phosphatidylinositol 3,4,5-trisphosphate 3-phosphatase and dual-specificity protein phosphatase PTEN [K01110; EC 3.1.3.16, 3.1.3.48, 3.1.3.67]
- FHIT (105089815): bis(5'-adenosyl)-triphosphatase isoform X1 [K01522; EC 3.6.1.29]
- APAF1 (105097442): apoptotic protease-activating factor 1 isoform X1 [K02084]
- CDK4 (105100330): cyclin-dependent kinase 4 [K02089; EC 2.7.11.22]
- CDK6 (105088747): cyclin-dependent kinase 6 isoform X2 [K02091; EC 2.7.11.22]
- BAX (105102890): apoptosis regulator BAX [K02159]
- BCL2 (105088999): LOW QUALITY PROTEIN: apoptosis regulator Bcl-2 [K02161]
- CASP3 (105084433): caspase-3 [K02187; EC 3.4.22.56]
- CDK2 (105086385): cyclin-dependent kinase 2 isoform X1 [K02206; EC 2.7.11.22]
- CKS2 (105086409): cyclin-dependent kinase regulatory subunit CKS1 [K02219]
- CKS1B (105088995): cyclin-dependent kinase regulatory subunit CKS1 [K02219]
- NFKB1 (105089560): nuclear factor NF-kappa-B p105 subunit isoform X1 [K02580]
- PIK3R1 (105084758): phosphatidylinositol 3-kinase regulatory subunit alpha isoform X1 [K02649]
- PIK3R3 (105092913): phosphatidylinositol 3-kinase regulatory subunit gamma isoform X2 [K02649]
- PIK3R2 (105101867): phosphatidylinositol 3-kinase regulatory subunit beta isoform X1 [K02649]
- TRAF1 (105104470): TNF receptor-associated factor 1 [K03172]
- TRAF2 (105106196): TNF receptor-associated factor 2 isoform X1 [K03173; EC 2.3.2.27]
- TRAF3 (105103454): TNF receptor-associated factor 3 isoform X1 [K03174]
- TRAF6 (105106823): TNF receptor-associated factor 6 [K03175; EC 2.3.2.27]
- POLK (105084801): DNA polymerase kappa isoform X1 [K03511; EC 2.7.7.7]
- SKP2 (105086996): S-phase kinase-associated protein 2 isoform X1 [K03875]
- MYC (105096445): myc proto-oncogene protein [K04377]
- CASP9 (105107056): LOW QUALITY PROTEIN: caspase-9 [K04399; EC 3.4.22.62]
- GADD45G (105086406): growth arrest and DNA damage-inducible protein GADD45 gamma [K04402]
- GADD45A (105096626): growth arrest and DNA damage-inducible protein GADD45 alpha isoform X1 [K04402]
- GADD45B (105103609): growth arrest and DNA damage-inducible protein GADD45 beta [K04402]
- TP53 (105103011): cellular tumor antigen p53 [K04451]
- MAX (105086182): protein max isoform X1 [K04453]
- AKT2 (105093393): RAC-beta serine/threonine-protein kinase isoform X1 [K04456; EC 2.7.11.1]
- AKT3 (105099264): RAC-gamma serine/threonine-protein kinase isoform X3 [K04456; EC 2.7.11.1]
- AKT1 (105104845): RAC-alpha serine/threonine-protein kinase isoform X1 [K04456; EC 2.7.11.1]
- CHUK (105084316): inhibitor of nuclear factor kappa-B kinase subunit alpha isoform X1 [K04467; EC 2.7.11.10]
- CCND1 (105104393): LOW QUALITY PROTEIN: G1/S-specific cyclin-D1 [K04503]
- BCL2L1 (105100821): bcl-2-like protein 1 isoform X2 [K04570]
- CDKN2B (105092868): cyclin-dependent kinase 4 inhibitor B [K04685]
- XIAP (105098886): E3 ubiquitin-protein ligase XIAP isoform X2 [K04725; EC 2.3.2.27]
- NFKBIA (105092140): NF-kappa-B inhibitor alpha [K04734]
- RELA (105102595): transcription factor p65 isoform X1 [K04735]
- LAMC1 (105096228): laminin subunit gamma-1 [K05635]
- LAMB1 (105093058): laminin subunit beta-1 [K05636]
- LAMA2 (105096330): laminin subunit alpha-2 isoform X1 [K05637]
- LAMA1 (105099434): laminin subunit alpha-1 isoform X1 [K05637]
- FN1 (105086605): fibronectin isoform X1 [K05717]
- ITGB1 (105100650): integrin beta-1 isoform X1 [K05719]
- PTK2 (105095121): focal adhesion kinase 1 isoform X1 [K05725; EC 2.7.10.2]
- COL4A4 (105088289): collagen alpha-4(IV) chain isoform X1 [K06237]
- COL4A3 (105088300): collagen alpha-3(IV) chain isoform X1 [K06237]
- COL4A2 (105094076): LOW QUALITY PROTEIN: collagen alpha-2(IV) chain [K06237]
- COL4A1 (105094080): collagen alpha-1(IV) chain [K06237]
- COL4A6 (105095427): collagen alpha-6(IV) chain isoform X1 [K06237]
- COL4A5 (105099555): collagen alpha-5(IV) chain isoform X2 [K06237]
- LAMA3 (105086476): LOW QUALITY PROTEIN: laminin subunit alpha-3 [K06240]
- LAMA5 (105095694): LOW QUALITY PROTEIN: laminin subunit alpha-5 [K06240]
- LAMA4 (105099215): laminin subunit alpha-4 isoform X1 [K06241]
- LAMB2 (105087776): laminin subunit beta-2 isoform X1 [K06243]
- LAMB3 (105099347): laminin subunit beta-3 [K06244]
- LAMB4 (105093059): LOW QUALITY PROTEIN: laminin subunit beta-4 [K06245]
- LAMC2 (105096227): laminin subunit gamma-2 [K06246]
- LAMC3 (105085161): laminin subunit gamma-3 isoform X1 [K06247]
- ITGA2B (105094425): integrin alpha-IIb precursor [K06476]
- ITGA2 (105084263): integrin alpha-2 [K06481]
- ITGA3 (105104827): integrin alpha-3 isoform X1 [K06482]
- ITGA6 (105091094): integrin alpha-6 isoform X1 [K06485]
- ITGAV (105098976): integrin alpha-V precursor [K06487]
- RB1 (105101803): LOW QUALITY PROTEIN: retinoblastoma-associated protein [K06618]
- E2F3 (105089193): transcription factor E2F3 isoform X1 [K06620]
- CDKN1B (105094245): cyclin-dependent kinase inhibitor 1B [K06624]
- CDKN1A (105101330): cyclin-dependent kinase inhibitor 1 isoform X2 [K06625]
- CCNE2 (105085741): G1/S-specific cyclin-E2 [K06626]
- CCNE1 (105096784): G1/S-specific cyclin-E1 [K06626]
- IKBKB (105086448): inhibitor of nuclear factor kappa-B kinase subunit beta [K07209; EC 2.7.11.10]
- IKBKG (105106603): NF-kappa-B essential modulator isoform X1 [K07210]
- RXRA (105106306): LOW QUALITY PROTEIN: retinoic acid receptor RXR-alpha [K08524]
- RXRB (105101393): retinoic acid receptor RXR-beta [K08525]
- RXRG (105092711): retinoic acid receptor RXR-gamma isoform X1 [K08526]
- RARB (105095624): retinoic acid receptor beta isoform X2 [K08528]
- 105092650: cytochrome c [K08738]
- 105095080: cytochrome c [K08738]
- 105098528: cytochrome c [K08738]
- E2F2 (105088895): transcription factor E2F2 [K09389]
- TRAF4 (105088169): TNF receptor-associated factor 4 [K09848]
- TRAF5 (105099319): TNF receptor-associated factor 5 isoform X1 [K09849]
- DDB2 (105106872): DNA damage-binding protein 2 isoform X1 [K10140]
- ZBTB17 (105107114): zinc finger and BTB domain-containing protein 17 [K10500]
- PTGS2 (105099289): prostaglandin G/H synthase 2 [K11987; EC 1.14.99.1]
- NOS2 (105088198): nitric oxide synthase, inducible isoform X1 [K13241; EC 1.14.13.39]
- BAK1 (105101376): bcl-2 homologous antagonist/killer isoform X1 [K14021]
- BIRC2 (105087177): baculoviral IAP repeat-containing protein 2 [K16060]
- BIRC3 (105087178): baculoviral IAP repeat-containing protein 3 [K16060]
- BIRC7 (105095703): baculoviral IAP repeat-containing protein 7 isoform X1 [K16061]
- E2F1 (105092697): LOW QUALITY PROTEIN: transcription factor E2F1 [K17454]
